A KEGG organism pathway
Organism: Shewanella woodyi (Prokaryotes > Bacteria > other Gammaproteobacteria > Shewanella)
Genes are placed on KEGG's reference pathway by orthology. The organism may not use every step.

Reactions
L-Selenocysteine => L-Alanine + Hydrogen selenide. L-Selenocysteine + Reduced acceptor <=> Hydrogen selenide + L-Alanine + Acceptor (R03599, EC 4.4.1.16). Catalysed by cysteine desulfurase / selenocysteine lyase: Swoo_0859.
Hydrogen selenide => Selenophosphoric acid. ATP + Hydrogen selenide + H2O <=> AMP + Selenophosphoric acid + Orthophosphate (R03595, EC 2.7.9.3). Catalysed by selenide, water dikinase: Swoo_4713.
Selenate => Adenylyl selenate. ATP + Selenate <=> Diphosphate + Adenylyl selenate (R04929, EC 2.7.7.4). Catalysed by sulfate adenylyltransferase subunit 1: Swoo_1687; sulfate adenylyltransferase subunit 2: Swoo_1686.
L-Selenocysteine => L-Selenocystathionine. O-Phosphorylhomoserine + L-Selenocysteine <=> L-Selenocystathionine + Orthophosphate (R04944, EC 2.5.1.48). Catalysed by cystathionine gamma-synthase: Swoo_0622.
L-Selenocystathionine => Selenohomocysteine. L-Selenocystathionine + H2O <=> Selenohomocysteine + Ammonia + Pyruvate (R04941, EC 4.4.1.13). Catalysed by cysteine-S-conjugate beta-lyase: Swoo_2120.
Selenohomocysteine => L-Selenomethionine. Selenohomocysteine + 5-Methyltetrahydropteroyltri-L-glutamate <=> L-Selenomethionine + Tetrahydropteroyltri-L-glutamate (R09365, EC 2.1.1.13, 2.1.1.14). Catalysed by 5-methyltetrahydrofolate--homocysteine methyltransferase: Swoo_4088; 5-methyltetrahydropteroyltriglutamate--homocysteine methyltransferase: Swoo_4458.
L-Selenomethionine => Methaneselenol. L-Selenomethionine + H2O <=> Methaneselenol + Ammonia + 2-Oxobutanoate (R04770, EC 4.4.1.11). Catalysed by methionine-gamma-lyase: Swoo_3095.
L-Selenomethionine => Selenomethionyl-tRNA(Met). ATP + L-Selenomethionine + tRNA(Met) <=> AMP + Diphosphate + Selenomethionyl-tRNA(Met) (R04773, EC 6.1.1.10). Catalysed by methionyl-tRNA synthetase: Swoo_1977.
L-Selenocysteine => L-Selenocystathionine. O-Succinyl-L-homoserine + L-Selenocysteine <=> L-Selenocystathionine + Succinate (R04946, EC 2.5.1.48). Catalysed by cystathionine gamma-synthase: Swoo_0622.
Selenite => Hydrogen selenide. Hydrogen selenide + 3 NADP+ + 3 H2O <=> Selenite + 3 NADPH + 5 H+ (R03596, EC 1.8.1.9). Catalysed by thioredoxin reductase (NADPH): Swoo_2486.
Methylselenic acid => Methaneselenol. 2 NADPH + 2 H+ + Methylselenic acid <=> 2 NADP+ + 2 H2O + Methaneselenol (R09372, EC 1.8.1.9). Catalysed by thioredoxin reductase (NADPH): Swoo_2486.

Compounds on the reference map, across all species
Protein; L-Alanine; Hydrogen selenide; Dimethyl selenide; Selenophosphoric acid; L-Selenomethionine; Selenomethionyl-tRNA(Met); Selenite; Adenylyl selenate; L-Selenocysteine; Se-Methyl-L-selenocysteine; Se-Methylselenomethionine; gamma-Glutamyl-Se-methylselenocysteine; Selenate; Selenohomocysteine; L-Selenocystathionine; Methaneselenol; L-Seryl-tRNA(Sec); L-Selenocysteinyl-tRNA(Sec); O-Phosphoseryl-tRNA(Sec); Selenodiglutathione; Glutathioselenol; Trimethylselenonium; 1-Methylseleno-N-acetyl-D-galactosamine; Methylselenic acid; Methylselenopyruvate; Methylselenocysteine Se-oxide

Name of this pathway: Selenocompound metabolism - Shewanella woodyi
KEGG pathway swd00450
Class: Metabolism > Metabolism of other amino acids
